AGORA2 Fusobacterium necrogenes NCTC10723: genome-scale metabolic model of Fusobacterium necrogenes NCTC10723 (version 2.01)
AGORA2 reconstructs the metabolism of human-associated microbes: drafts from KBase/ModelSEED refined with the DEMETER pipeline (Heinken et al. 2023, PMID 36658342).

The model has 1073 reactions, 1028 metabolites and 448 genes. Metabolites by compartment: cytosol 802, extracellular space 113, periplasm 113.

Subsystems (reactions, genes):
- Transport, periplasmatic: 237, 0
- Glycerophospholipid metabolism: 134, 15
- Exchange/demand reaction: 122, 108
- Fatty acid synthesis: 98, 9
- Nucleotide interconversion: 39, 19
- Lipopolysaccharide biosynthesis: 30, 16
- Vitamin B12 metabolism: 24, 14
- Glycolysis/gluconeogenesis: 23, 17
- Pyrimidine synthesis: 23, 18
- Peptide metabolism: 18, 2
- Folate metabolism: 18, 9
- Cell wall biosynthesis: 18, 21
- Terpenoid backbone biosynthesis: 14, 9
- Ubiquinone and other terpenoid-quinone biosynthesis: 13, 0
- Pentose phosphate pathway: 12, 10
- Arginine and proline metabolism: 11, 12
- Pyruvate metabolism: 11, 17
- Aminosugar metabolism: 11, 14
- Purine synthesis: 11, 9
- Starch and sucrose metabolism: 11, 6
- Vitamin B2 metabolism: 11, 8
- NAD metabolism: 11, 9
- Valine, leucine, and isoleucine metabolism: 9, 6
- Phenylalanine metabolism: 9, 8
- Fructose and mannose metabolism: 9, 8
- Purine catabolism: 8, 5
- Fatty acid oxidation: 8, 4
- Glycine, serine, alanine, and threonine metabolism: 8, 8
- Reactions with no subsystem: 8, 2
- CoA synthesis: 7, 5
- Alanine and aspartate metabolism: 7, 9
- Methionine and cysteine metabolism: 7, 8
- Thiamine metabolism: 7, 8
- Pyrimidine catabolism: 6, 5
- Biotin metabolism: 5, 7
- Heme synthesis: 5, 5
- Lysine metabolism: 5, 4
- Vitamin B6 metabolism: 5, 4
- Galactose metabolism: 5, 8
- Glutamate metabolism: 5, 6
- Propanoate metabolism: 4, 4
- Nucleotide salvage pathway: 4, 3
- Urea cycle: 4, 3
- Cholesterol metabolism: 4, 3
- Citric acid cycle: 3, 2
- Plant polysaccharide degradation: 3, 1
- Butanoate metabolism: 2, 4
- Glutathione metabolism: 2, 2
- Sulfur metabolism: 2, 2
- Nucleotide sugar metabolism: 2, 6
- tRNA Charging: 2, 2
- Glyoxylate and dicarboxylate metabolism: 2, 3
- Nitrogen metabolism: 2, 1
- ROS detoxification: 2, 3
- Pentose and glucuronate interconversions: 1, 1
- Tryptophan metabolism: 1, 1
- Tetrahydrobiopterin metabolism: 1, 2
- Miscellaneous: 1, 1
- Histidine metabolism: 1, 1
- Naphthalene degradation: 1, 1
- Benzoate degradation: 1, 1
- Oxidative phosphorylation: 1, 1
- Biosynthesis of siderophore group nonribosomal peptides: 1, 1
- Selenoamino acid metabolism: 1, 1
- Others: 1, 1
- Tyrosine metabolism: 1, 4